A KEGG organism pathway
Organism: Stanieria sp. NIES-3757 (Prokaryotes > Bacteria > Cyanobacteriota > Stanieria)
Derived from the reference map by orthology, which does not show that the pathway is active here.

[Reactions]
* Plastoquinol + Oxidized plastocyanin => Plastoquinone + Reduced plastocyanin. Plastoquinol + 2 Oxidized plastocyanin + 2 H+ <=> Plastoquinone + 2 Reduced plastocyanin + 4 H+ (R03817, EC 7.1.1.6). Catalysed by cytochrome b6-f complex iron-sulfur subunit: STA3757_02820, petC (STA3757_10490).
* Plastoquinone + H2O => Plastoquinol + Oxygen. 2 H2O + 2 Plastoquinone + 4 hn <=> Oxygen + 2 Plastoquinol (R09503, EC 1.10.3.9). Catalysed by photosystem II P680 reaction center D1 protein: psbA (STA3757_23390), psbA3_1 (STA3757_40700), psbA3_2 (STA3757_43660), psbA3_3 (STA3757_43930), psbA3_4 (STA3757_45140), psbA4 (STA3757_46560); photosystem II P680 reaction center D2 protein: STA3757_03190, STA3757_14470.
* Reduced plastocyanin + Oxidized ferredoxin => Oxidized plastocyanin + Reduced ferredoxin. Reduced plastocyanin + Oxidized ferredoxin + hn <=> Oxidized plastocyanin + Reduced ferredoxin (R09542, EC 1.97.1.12). Catalysed by photosystem I P700 chlorophyll a apoprotein A1: psaA (STA3757_34410); photosystem I P700 chlorophyll a apoprotein A2: STA3757_34400; photosystem I iron-sulfur center: STA3757_21270.

[Other genes on the map]
* STA3757_29740: photosystem II chlorophyll-binding protein CP47 [K02704]
* psbC (STA3757_03170): photosystem II 44 kDa subunit reaction center protein [K02705]
* STA3757_16560: cytochrome b559, alpha subunit [K02707]
* STA3757_16570: cytochrome b559 subunit beta [K02708]
* STA3757_20770: photosystem II phosphoprotein PsbH [K02709]
* STA3757_26400: photosystem II protein PsbI [K02710]
* psbJ (STA3757_16590): photosystem II reaction center protein J [K02711]
* STA3757_32470: photosystem II reaction center protein K [K02712]
* psbL (STA3757_16580): photosystem II protein L [K02713]
* STA3757_23600: photosystem II manganese-stabilizing protein PsbO [K02716]
* STA3757_43950: photosystem II oxygen evolving complex protein PsbP [K02717]
* STA3757_29730: photosystem II protein PsbT [K02718]
* psbU (STA3757_38000): photosystem II 12 kDa extrinsic protein [K02719]
* psbV (STA3757_09810): cytochrome c550 subunit of photosystem II PsbV [K02720]
* STA3757_25230: photosystem II protein PsbX [K02722]
* psbY (STA3757_45690): photosystem II protein PsbY [K02723]
* STA3757_48150: photosystem II core protein PsbZ [K02724]
* STA3757_36760: photosystem II protein Psb27 [K08902]
* psb28 (STA3757_10960): photosystem II 13 kD protein [K08903]
* psaD (STA3757_18380): photosystem I reaction center subunit II [K02692]
* STA3757_05180: photosystem I reaction centre subunit IV/PsaE [K02693]
* STA3757_34900: photosystem I reaction centre subunit IV/PsaE [K02693]
* psaF (STA3757_20120): photosystem I reaction center subunit III [K02694]
* psaI (STA3757_47540): photosystem I subunit VIII [K02696]
* STA3757_20110: photosystem I reaction centre subunit IX / PsaJ [K02697]
* psaK (STA3757_06540): photosystem I reaction center subunit X [K02698]
* STA3757_17130: photosystem I reaction center subunit PsaK [K02698]
* psaL (STA3757_47550): photosystem I subunit XI [K02699]
* psaM (STA3757_11820): photosystem I reaction center subunit XII [K02700]
* STA3757_10500: cytochrome f [K02634]
* STA3757_34260: Cytochrome b/b6 domain protein [K02635]
* STA3757_34250: Cytochrome b/b6 domain protein [K02637]
* petG (STA3757_08710): cytochrome b6-f complex subunit 5 [K02640]
* STA3757_44540: hypothetical protein [K02642]
* STA3757_06640: PetM of cytochrome b6f complex subunit 7 [K02643]
* STA3757_05340: plastocyanin [K02638]
* petF1 (STA3757_01540): ferredoxin I [K02639]
* STA3757_08560: ferredoxin (2Fe-2S) [K02639]
* STA3757_31450: ferredoxin (2Fe-2S) [K02639]
* STA3757_45940: ferredoxin (2Fe-2S) [K02639]
* STA3757_41490: oxidoreductase FAD/NAD(P)-binding domain protein [K02641; EC 1.18.1.2]
* STA3757_05330: Cytochrome c, class I [K08906]
* petJ (STA3757_25600): cytochrome c6 [K08906]
* STA3757_20700: ATP synthase F1, epsilon subunit [K02114]
* STA3757_20710: ATP synthase F1, beta subunit [K02112; EC 7.1.2.2, 7.2.2.1]
* STA3757_13200: ATP synthase subunit C [K02115]
* STA3757_13190: ATP synthase F1, alpha subunit [K02111; EC 7.1.2.2, 7.2.2.1]
* STA3757_13180: ATP synthase F1, delta subunit [K02113]
* STA3757_13160: H+-transporting two-sector ATPase, B/B' subunit [K02109]
* STA3757_13170: ATP synthase F0, B subunit [K02109]
* STA3757_13150: F0F1 ATP synthase subunit C [K02110]
* STA3757_13140: ATP synthase F0 subunit A [K02108]

This pathway is Photosynthesis - Stanieria sp. NIES-3757.
KEGG pathway stan00195
Class: Metabolism > Energy metabolism

[Modules complete in this genome]
* F-type ATPase, prokaryotes and chloroplasts (M00157)
* Photosystem II (M00161)
* Photosystem I (M00163)
